# Curtobacterium sp. MCLR17_058

Carbohydrate-active enzymes of this genome, by CAZy family (locus or protein name [GenBank protein]).
Taxonomy ID: 2175635
Lineage: cellular organisms; Bacteria; Bacillati; Actinomycetota; Actinomycetes; Micrococcales; Microbacteriaceae; Curtobacterium; unclassified Curtobacterium
Glycoside Hydrolases (GH) in 63 proteins; GlycosylTransferases (GT) in 68 proteins; Carbohydrate Esterases (CE) in 4 proteins; Carbohydrate-Binding Modules (CBM) in 11 proteins

GH1
  DEJ11_17680 [WIB42640.1]
  DEJ11_02385 [WIB44563.1]
GH2
  DEJ11_06555 [WIB43970.1]
  DEJ11_02305 [WIB43166.1]
  DEJ11_15450 [WIB42208.1]
  DEJ11_02515 [WIB43206.1]
GH3
  DEJ11_15235 [WIB42168.1]
  DEJ11_03770 [WIB43448.1]
GH5
  DEJ11_05230 [WIB43723.1]
GH6
  DEJ11_05615 [WIB43797.1]
  DEJ11_11885 [WIB41544.1]
GH8
  DEJ11_04910 [WIB43666.1]
GH10
  DEJ11_15050 [WIB42132.1]
GH13
  DEJ11_13640 [WIB44533.1]
  DEJ11_09810 (TreS) [WIB41162.1]
  DEJ11_04930 (TreY) [WIB43670.1]
  DEJ11_11025 [WIB41388.1]
  DEJ11_13800 [WIB41897.1]
  DEJ11_01895 [WIB43088.1]
GH15
  DEJ11_01845 [WIB43078.1]
  DEJ11_07380 [WIB44133.1]
GH16
  DEJ11_11420 [WIB41460.1]
  DEJ11_08135 [WIB44274.1]
GH18
  DEJ11_05240 [WIB43725.1]
GH20
  DEJ11_02605 [WIB43223.1]
  DEJ11_15100 [WIB42142.1]
GH25
  DEJ11_11920 [WIB41551.1]
GH26
  DEJ11_08315 [WIB44309.1]
  DEJ11_03690 (OpgC) [WIB43432.1]
GH29
  DEJ11_15620 [WIB42240.1]
GH31
  DEJ11_06300 [WIB43925.1]
GH35
  DEJ11_13835 [WIB41904.1]
GH36
  DEJ11_06550 [WIB43969.1]
  DEJ11_06585 [WIB43976.1]
  DEJ11_13345 [WIB41811.1]
GH38
  DEJ11_16205 [WIB42352.1]
  DEJ11_05235 [WIB43724.1]
GH42
  DEJ11_06545 [WIB43968.1]
  DEJ11_01205 [WIB42953.1]
GH43
  DEJ11_06400 [WIB43943.1]
GH51
  DEJ11_13860 [WIB41907.1]
GH65
  DEJ11_17185 [WIB42541.1]
GH78
  DEJ11_13500 [WIB41841.1]
GH92
  DEJ11_17315 [WIB42567.1]
  DEJ11_16135 [WIB42338.1]
GH93+CBM35
  DEJ11_17675 [WIB42639.1]
GH114
  DEJ11_17020 [WIB44552.1]
GH127
  DEJ11_13760 [WIB41889.1]
GH170
  DEJ11_06680 [WIB43995.1]
GHnc
  DEJ11_13980 [WIB41931.1]
  DEJ11_13525 [WIB41844.1]
  DEJ11_03775 [WIB43449.1]
  DEJ11_13115 [WIB41766.1]
  DEJ11_11865 [WIB41540.1]
  DEJ11_12215 [WIB41607.1]
GHnc+CBM50
  DEJ11_01520 [WIB43014.1]
GT1
  DEJ11_07910 [WIB44230.1]
  DEJ11_06205 [WIB43906.1]
  DEJ11_07860 [WIB44220.1]
GT2
  DEJ11_08310 [WIB44308.1]
  DEJ11_11390 [WIB41454.1]
  DEJ11_15060 [WIB42134.1]
  DEJ11_07290 [WIB44115.1]
  DEJ11_11435 [WIB41463.1]
  DEJ11_07255 [WIB44108.1]
  DEJ11_11805 [WIB41528.1]
  DEJ11_03680 [WIB43430.1]
  DEJ11_11395 [WIB41455.1]
  DEJ11_04895 [WIB43663.1]
  DEJ11_11815 [WIB41530.1]
  DEJ11_04920 [WIB43668.1]
  DEJ11_11770 [WIB41521.1]
  DEJ11_03440 [WIB43383.1]
  DEJ11_11835 [WIB41534.1]
  DEJ11_04620 [WIB43612.1]
  DEJ11_07320 [WIB44121.1]
  DEJ11_01700 [WIB43049.1]
  DEJ11_11440 [WIB41464.1]
  DEJ11_07295 [WIB44116.1]
  DEJ11_14550 [WIB42037.1]
GT2+GT2
  DEJ11_07315 [WIB44120.1]
GT2+GTnc
  DEJ11_11775 [WIB41522.1]
GT4
  DEJ11_11415 [WIB41459.1]
  DEJ11_07325 [WIB44122.1]
  DEJ11_06840 [WIB44026.1]
  DEJ11_02895 [WIB43280.1]
  DEJ11_09075 [WIB41026.1]
  DEJ11_02430 [WIB43190.1]
  DEJ11_02420 [WIB43188.1]
  DEJ11_02435 [WIB43191.1]
  DEJ11_07675 [WIB44187.1]
  DEJ11_02910 [WIB43281.1]
  DEJ11_02905 (fragment) [WIB44567.1]
  DEJ11_08075 [WIB44263.1]
  DEJ11_02900 (fragment) [WIB44566.1]
  DEJ11_07260 [WIB44109.1]
  DEJ11_09800 [WIB44491.1]
  DEJ11_11810 [WIB41529.1]
  DEJ11_09830 (GlgA) [WIB41166.1]
  DEJ11_11860 [WIB41539.1]
  DEJ11_12060 [WIB41579.1]
  DEJ11_11935 [WIB41554.1]
GT9
  DEJ11_09055 [WIB44448.1]
  DEJ11_09085 [WIB41028.1]
  DEJ11_09095 [WIB41030.1]
GT20
  DEJ11_11540 (OtsA) [WIB41479.1]
GT28
  DEJ11_07190 (MurG) [WIB44095.1]
GT39
  DEJ11_14365 [WIB42002.1]
GT51
  DEJ11_04725 [WIB43630.1]
  DEJ11_13905 [WIB41916.1]
  DEJ11_12285 [WIB41619.1]
GT81
  DEJ11_06070 [WIB43881.1]
GT83
  DEJ11_14310 [WIB41991.1]
GT94
  DEJ11_07305 [WIB44118.1]
GT119
  DEJ11_07185 (FtsW) [WIB44094.1]
  DEJ11_00095 [WIB42740.1]
GTnc
  DEJ11_09040 [WIB44445.1]
  DEJ11_12480 [WIB41653.1]
  DEJ11_11405 [WIB41457.1]
  DEJ11_04630 [WIB44454.1]
  DEJ11_11880 (fragment) [WIB41543.1]
  DEJ11_11735 [WIB41515.1]
  DEJ11_09080 [WIB41027.1]
CE7
  DEJ11_03805 [WIB43455.1]
CE9
  DEJ11_16115 (NagA) [WIB42334.1]
  DEJ11_17385 (NagA) [WIB42581.1]
CE14
  DEJ11_04065 (McA) [WIB43506.1]
CBM38+GH81+CBM32+CBM32+CBM32
  DEJ11_06270 [WIB43919.1]
CBM48+GH13
  DEJ11_11030 (GlgB) [WIB41389.1]
  DEJ11_04935 (GlgX) [WIB43671.1]
  DEJ11_04925 (TreZ) [WIB43669.1]
  DEJ11_00400 (GlgX) [WIB42798.1]
  DEJ11_11020 [WIB41387.1]
CBM50
  DEJ11_05795 [WIB43830.1]
CBM50+CBM50+CBM50+GH184
  DEJ11_07125 [WIB44082.1]